# Kalax.1508s0005 targets (part 2 of 4)

Organism: Kalanchoe marnieriana
Source: PlantRegMap
Method: promoter scan with the factor's binding motif, no further support

Genes with the motif in their promoter, continued:
Kalax.0003s0008, Kalax.0007s0093, Kalax.0617s0008, Kalax.1251s0007, Kalax.0026s0157, Kalax.0310s0047, Kalax.0670s0028, Kalax.0002s0084, Kalax.1559s0004, Kalax.0040s0097, Kalax.0180s0012, Kalax.0518s0009, Kalax.0707s0003, Kalax.0389s0012, Kalax.0860s0004, Kalax.0526s0002, Kalax.1254s0009, Kalax.0481s0017, Kalax.0039s0148, Kalax.0601s0014, Kalax.0086s0021, Kalax.0256s0045, Kalax.0024s0134, Kalax.1593s0001, Kalax.0171s0026,
Kalax.0241s0040, Kalax.0033s0001, Kalax.0758s0014, Kalax.0081s0002, Kalax.2509s0001, Kalax.0928s0020, Kalax.0363s0040, Kalax.0267s0008, Kalax.0703s0016, Kalax.0535s0028, Kalax.0180s0004, Kalax.0586s0028, Kalax.0856s0020, Kalax.0089s0049, Kalax.0931s0011, Kalax.0420s0018, Kalax.0451s0028, Kalax.0580s0017, Kalax.0159s0025, Kalax.0041s0065, Kalax.0354s0042, Kalax.0758s0003, Kalax.0124s0003, Kalax.0398s0007, Kalax.0012s0243,
Kalax.0172s0032, Kalax.0227s0022, Kalax.0006s0221, Kalax.0050s0005, Kalax.0354s0017, Kalax.0341s0003, Kalax.0225s0058, Kalax.0027s0147, Kalax.0095s0032, Kalax.0415s0014, Kalax.0858s0008, Kalax.0049s0148, Kalax.0109s0015, Kalax.0441s0036, Kalax.0554s0010, Kalax.1575s0004, Kalax.0022s0009, Kalax.0696s0008, Kalax.0779s0003, Kalax.0091s0041, Kalax.0497s0033, Kalax.0320s0037, Kalax.0042s0138, Kalax.0030s0105, Kalax.0121s0062,
Kalax.0377s0053, Kalax.0195s0021, Kalax.0066s0082, Kalax.0911s0009, Kalax.0771s0009, Kalax.0005s0128, Kalax.0049s0009, Kalax.0315s0015, Kalax.0842s0009, Kalax.0159s0062, Kalax.0470s0023, Kalax.0416s0009, Kalax.0177s0044, Kalax.0041s0063, Kalax.0002s0268, Kalax.0297s0040, Kalax.0092s0031, Kalax.0230s0014, Kalax.0043s0068, Kalax.0005s0143, Kalax.0558s0014, Kalax.0431s0017, Kalax.0958s0003, Kalax.0274s0016, Kalax.0852s0011,
Kalax.0250s0043, Kalax.0201s0006, Kalax.0756s0008, Kalax.0149s0062, Kalax.0012s0084, Kalax.0196s0003, Kalax.0178s0092, Kalax.0140s0094, Kalax.0056s0129, Kalax.1001s0015, Kalax.0196s0023, Kalax.0146s0005, Kalax.0065s0059, Kalax.0461s0031, Kalax.0502s0003, Kalax.0311s0024, Kalax.0352s0058, Kalax.0481s0005, Kalax.0809s0013, Kalax.0305s0011, Kalax.0017s0224, Kalax.0406s0022, Kalax.0056s0066, Kalax.0055s0070, Kalax.0031s0019,
Kalax.0500s0006, Kalax.1178s0006, Kalax.0858s0007, Kalax.0780s0007, Kalax.0060s0081, Kalax.0147s0009, Kalax.0185s0051, Kalax.0363s0026, Kalax.0137s0052, Kalax.1549s0001, Kalax.0022s0121, Kalax.0383s0021, Kalax.0433s0030, Kalax.0003s0113, Kalax.0387s0001, Kalax.0341s0016, Kalax.0175s0011, Kalax.0009s0050, Kalax.0008s0062, Kalax.0152s0090, Kalax.0089s0029, Kalax.1359s0003, Kalax.0138s0017, Kalax.1285s0001, Kalax.0120s0053,
Kalax.0831s0009, Kalax.0105s0013, Kalax.0393s0025, Kalax.0038s0020, Kalax.0136s0045, Kalax.0423s0001, Kalax.1337s0003, Kalax.0753s0007, Kalax.0336s0006, Kalax.0229s0066, Kalax.0182s0066, Kalax.0084s0103, Kalax.0668s0008, Kalax.0527s0005, Kalax.0481s0011, Kalax.0962s0011, Kalax.0065s0022, Kalax.0013s0138, Kalax.0149s0007, Kalax.0227s0038, Kalax.0722s0027, Kalax.0536s0033, Kalax.0157s0007, Kalax.0082s0040, Kalax.0497s0035,
Kalax.1385s0003, Kalax.0846s0016, Kalax.0003s0103, Kalax.1281s0006, Kalax.0739s0013, Kalax.0925s0010, Kalax.0189s0063, Kalax.0384s0002, Kalax.0346s0037, Kalax.0477s0011, Kalax.0047s0093, Kalax.0311s0010, Kalax.0711s0016, Kalax.0006s0273, Kalax.0173s0039, Kalax.0439s0014, Kalax.1512s0001, Kalax.0008s0152, Kalax.0016s0092, Kalax.0302s0042, Kalax.1190s0001, Kalax.0135s0063, Kalax.0020s0115, Kalax.1670s0003, Kalax.0810s0020,
Kalax.1343s0001, Kalax.0144s0054, Kalax.0008s0193, Kalax.0285s0023, Kalax.1173s0002, Kalax.0343s0023, Kalax.0369s0020, Kalax.1553s0002, Kalax.1592s0002, Kalax.0789s0016, Kalax.0337s0024, Kalax.0056s0072, Kalax.0781s0008, Kalax.0007s0072, Kalax.0011s0059, Kalax.1129s0006, Kalax.0836s0017, Kalax.0009s0079, Kalax.0224s0042, Kalax.0067s0114, Kalax.0262s0063, Kalax.0024s0066, Kalax.0139s0075, Kalax.0012s0008, Kalax.0029s0090,
Kalax.0254s0028, Kalax.1863s0001, Kalax.0034s0187, Kalax.0788s0001, Kalax.0173s0042, Kalax.0683s0016, Kalax.0019s0144, Kalax.0250s0003, Kalax.1575s0005, Kalax.0021s0056, Kalax.0036s0031, Kalax.0190s0044, Kalax.0437s0052, Kalax.0279s0035, Kalax.0099s0043, Kalax.0037s0056, Kalax.0246s0015, Kalax.0046s0038, Kalax.0085s0068, Kalax.0182s0065, Kalax.1168s0002, Kalax.0055s0022, Kalax.0446s0031, Kalax.0023s0122, Kalax.0057s0073,
Kalax.0977s0012, Kalax.0189s0049, Kalax.0494s0009, Kalax.1113s0002, Kalax.0215s0044, Kalax.0740s0005, Kalax.0016s0122, Kalax.0006s0026, Kalax.0704s0020, Kalax.0276s0026, Kalax.0099s0056, Kalax.0753s0014, Kalax.0860s0014, Kalax.0464s0030, Kalax.0046s0060, Kalax.0722s0004, Kalax.0929s0005, Kalax.0264s0023, Kalax.0059s0086, Kalax.1176s0014, Kalax.0811s0009, Kalax.1301s0002, Kalax.0053s0087, Kalax.0905s0017, Kalax.0173s0014,
Kalax.0031s0097, Kalax.1030s0007, Kalax.0077s0054, Kalax.0347s0046, Kalax.0028s0094, Kalax.0874s0010, Kalax.0856s0002, Kalax.0295s0012, Kalax.0669s0008, Kalax.0362s0018, Kalax.0469s0009, Kalax.0033s0059, Kalax.0239s0048, Kalax.0002s0282, Kalax.0679s0009, Kalax.0120s0007, Kalax.1263s0007, Kalax.0052s0009, Kalax.0221s0021, Kalax.0007s0038, Kalax.0036s0136, Kalax.0117s0054, Kalax.0045s0143, Kalax.0038s0180, Kalax.1688s0002,
Kalax.0004s0319, Kalax.0033s0115, Kalax.0732s0013, Kalax.0155s0030, Kalax.0014s0052, Kalax.0011s0028, Kalax.0701s0011, Kalax.0071s0051, Kalax.0091s0079, Kalax.0024s0053, Kalax.0162s0060, Kalax.0537s0017, Kalax.1031s0018, Kalax.0004s0276, Kalax.0041s0024, Kalax.1185s0007, Kalax.0441s0053, Kalax.0190s0009, Kalax.0154s0021, Kalax.0195s0014, Kalax.0087s0027, Kalax.0041s0009, Kalax.0266s0045, Kalax.0056s0134, Kalax.0114s0047,
Kalax.0004s0200, Kalax.1150s0006, Kalax.0100s0072, Kalax.0342s0030, Kalax.0900s0001, Kalax.0104s0090, Kalax.1043s0007, Kalax.0140s0026, Kalax.0191s0053, Kalax.0615s0002, Kalax.0189s0022, Kalax.1203s0007, Kalax.0005s0271, Kalax.0344s0018, Kalax.0485s0016, Kalax.0090s0028, Kalax.0206s0041, Kalax.0296s0046, Kalax.0016s0163, Kalax.0981s0006, Kalax.0688s0007, Kalax.0372s0011, Kalax.0028s0157, Kalax.1109s0007, Kalax.0266s0033,
Kalax.0391s0015, Kalax.0250s0022, Kalax.0050s0103, Kalax.0362s0019, Kalax.0364s0027, Kalax.0089s0005, Kalax.0948s0002, Kalax.1261s0003, Kalax.0169s0060, Kalax.0778s0012, Kalax.0431s0019, Kalax.1328s0003, Kalax.0987s0001, Kalax.0255s0005, Kalax.1027s0006, Kalax.0294s0032, Kalax.0064s0055, Kalax.0175s0009, Kalax.0112s0067, Kalax.0018s0173, Kalax.0004s0150, Kalax.0308s0006, Kalax.0034s0160, Kalax.0605s0012, Kalax.0927s0004,
Kalax.0693s0006, Kalax.0088s0097, Kalax.0135s0068, Kalax.1186s0001, Kalax.1499s0001, Kalax.0453s0015, Kalax.0800s0003, Kalax.0004s0325, Kalax.0012s0011, Kalax.0250s0010, Kalax.1123s0005, Kalax.0027s0026, Kalax.0865s0012, Kalax.0578s0011, Kalax.0241s0057, Kalax.0120s0034, Kalax.0371s0016, Kalax.0940s0008, Kalax.0273s0007, Kalax.0174s0062, Kalax.1359s0002, Kalax.0758s0004, Kalax.0201s0046, Kalax.0810s0008, Kalax.0547s0017,
Kalax.0384s0014, Kalax.1639s0002, Kalax.0094s0064, Kalax.0264s0016, Kalax.0002s0306, Kalax.1234s0002, Kalax.0139s0080, Kalax.0125s0060, Kalax.0091s0064, Kalax.0099s0082, Kalax.0003s0260, Kalax.0267s0032, Kalax.0403s0009, Kalax.0122s0046, Kalax.0377s0028, Kalax.1018s0007, Kalax.0020s0124, Kalax.0756s0012, Kalax.0173s0011, Kalax.0273s0049, Kalax.0179s0012, Kalax.0678s0020, Kalax.0330s0016, Kalax.0410s0040, Kalax.0046s0020,
Kalax.1547s0001, Kalax.1137s0003, Kalax.0106s0037, Kalax.0602s0010, Kalax.0196s0018, Kalax.0112s0093, Kalax.0264s0014, Kalax.0132s0019, Kalax.0473s0028, Kalax.0602s0004, Kalax.0483s0022, Kalax.0005s0012, Kalax.0067s0073, Kalax.0031s0037, Kalax.0020s0187, Kalax.0037s0011, Kalax.0256s0009, Kalax.1340s0002, Kalax.0017s0037, Kalax.0097s0066, Kalax.0174s0060, Kalax.0081s0091, Kalax.0461s0008, Kalax.0088s0012, Kalax.0034s0143,
Kalax.0128s0012, Kalax.0636s0005, Kalax.0300s0019, Kalax.0148s0027, Kalax.0067s0049, Kalax.0933s0007, Kalax.0435s0010, Kalax.0061s0084, Kalax.0137s0082, Kalax.0719s0004, Kalax.1283s0002, Kalax.1049s0005, Kalax.0544s0004, Kalax.0085s0019, Kalax.0085s0030, Kalax.0589s0004, Kalax.0114s0037, Kalax.0015s0200, Kalax.0311s0018, Kalax.0161s0044, Kalax.0091s0063, Kalax.0757s0014, Kalax.0421s0046, Kalax.1376s0002, Kalax.0258s0045,
Kalax.0038s0130, Kalax.0129s0029, Kalax.2779s0001, Kalax.0025s0141, Kalax.0707s0001, Kalax.0004s0178, Kalax.0139s0017, Kalax.0821s0022, Kalax.0041s0039, Kalax.0362s0025, Kalax.0313s0018, Kalax.0044s0044, Kalax.0016s0169, Kalax.0699s0006, Kalax.0695s0002, Kalax.0210s0036, Kalax.0739s0003, Kalax.0254s0037, Kalax.0423s0003, Kalax.0029s0039, Kalax.0013s0111, Kalax.0361s0007, Kalax.0573s0001, Kalax.1424s0005, Kalax.0267s0015,
Kalax.0685s0023, Kalax.0682s0003, Kalax.0427s0009, Kalax.0164s0065, Kalax.0033s0077, Kalax.0232s0026, Kalax.0174s0017, Kalax.0105s0021, Kalax.0001s0162, Kalax.0437s0050, Kalax.0209s0019, Kalax.0177s0048, Kalax.0360s0020, Kalax.0563s0012, Kalax.0375s0026, Kalax.0065s0065, Kalax.0030s0149, Kalax.0238s0050, Kalax.0598s0019, Kalax.0300s0034, Kalax.1751s0001, Kalax.0135s0036, Kalax.0258s0048, Kalax.0080s0015, Kalax.0057s0157,
Kalax.0214s0032, Kalax.0014s0100, Kalax.0141s0048, Kalax.0072s0096, Kalax.0792s0004, Kalax.0055s0064, Kalax.1193s0010, Kalax.1093s0003, Kalax.0149s0070, Kalax.1524s0001, Kalax.0149s0020, Kalax.0009s0012, Kalax.0008s0101, Kalax.0160s0029, Kalax.0665s0008, Kalax.0913s0009, Kalax.0341s0031, Kalax.0432s0010, Kalax.0114s0107, Kalax.0707s0016, Kalax.0596s0036, Kalax.0292s0036, Kalax.0152s0070, Kalax.0790s0013, Kalax.0078s0019,
Kalax.0794s0013, Kalax.1194s0007, Kalax.0294s0014, Kalax.0232s0055, Kalax.0277s0059, Kalax.1182s0011, Kalax.0298s0011, Kalax.0915s0010, Kalax.0705s0006, Kalax.0070s0007, Kalax.0007s0003, Kalax.0061s0139, Kalax.0058s0081, Kalax.0010s0075, Kalax.0395s0037, Kalax.1055s0008, Kalax.0010s0123, Kalax.0601s0016, Kalax.1087s0007, Kalax.1092s0004, Kalax.0022s0154, Kalax.0062s0061, Kalax.0953s0011, Kalax.0161s0037, Kalax.0870s0013,
Kalax.0340s0009, Kalax.0034s0098, Kalax.0026s0017, Kalax.0176s0032, Kalax.0001s0094, Kalax.0022s0089, Kalax.0002s0135, Kalax.0421s0032, Kalax.0299s0022, Kalax.0196s0019, Kalax.0468s0005, Kalax.0153s0014, Kalax.1207s0004, Kalax.0436s0009, Kalax.1375s0006, Kalax.0636s0018, Kalax.0045s0092, Kalax.0019s0035, Kalax.0157s0058, Kalax.0357s0012, Kalax.0818s0012, Kalax.0063s0125, Kalax.0580s0025, Kalax.0440s0021, Kalax.0059s0069,
Kalax.0858s0013, Kalax.0657s0007, Kalax.0032s0025, Kalax.0682s0011, Kalax.0725s0006, Kalax.0119s0022, Kalax.0175s0012, Kalax.0061s0006, Kalax.0447s0022, Kalax.0009s0156, Kalax.0010s0092, Kalax.0155s0023, Kalax.0082s0048, Kalax.0034s0182, Kalax.0055s0053, Kalax.0661s0012, Kalax.0211s0022, Kalax.0056s0118, Kalax.0999s0003, Kalax.0051s0030, Kalax.0045s0019, Kalax.0095s0054, Kalax.0009s0015, Kalax.0046s0094, Kalax.0603s0028,
Kalax.1268s0007, Kalax.0263s0059, Kalax.0258s0068, Kalax.0115s0075, Kalax.1168s0007, Kalax.1276s0007, Kalax.0777s0006, Kalax.0700s0005, Kalax.0100s0038, Kalax.0545s0002, Kalax.0341s0002, Kalax.0113s0048, Kalax.0014s0179, Kalax.0578s0015, Kalax.1202s0006, Kalax.0241s0045, Kalax.0373s0033, Kalax.0203s0031, Kalax.0444s0031, Kalax.0317s0028, Kalax.0373s0009, Kalax.0411s0013, Kalax.0268s0024, Kalax.0545s0001, Kalax.0030s0129,
Kalax.0247s0010, Kalax.0087s0023, Kalax.0049s0151, Kalax.0244s0041, Kalax.2221s0001, Kalax.0298s0069, Kalax.0670s0023, Kalax.0019s0116, Kalax.0340s0034, Kalax.0037s0076, Kalax.1167s0003, Kalax.0395s0030, Kalax.0180s0052, Kalax.0044s0151, Kalax.0167s0017, Kalax.0451s0007, Kalax.0485s0040, Kalax.0024s0027, Kalax.0016s0123, Kalax.0441s0042, Kalax.0642s0010, Kalax.0647s0014, Kalax.0773s0014, Kalax.0124s0069, Kalax.0428s0023,
Kalax.1015s0003, Kalax.0232s0040, Kalax.1171s0002, Kalax.0058s0076, Kalax.0019s0141, Kalax.0177s0070, Kalax.0150s0053, Kalax.1265s0006, Kalax.0114s0097, Kalax.0109s0005, Kalax.0013s0243, Kalax.0201s0032, Kalax.0147s0006, Kalax.0145s0026, Kalax.0410s0034, Kalax.0425s0006, Kalax.0224s0008, Kalax.0072s0052, Kalax.0082s0010, Kalax.0831s0014, Kalax.0136s0010, Kalax.0108s0040, Kalax.0106s0019, Kalax.0018s0133, Kalax.0135s0083,
Kalax.0822s0012, Kalax.0989s0011, Kalax.0259s0027, Kalax.0043s0055, Kalax.0220s0049, Kalax.0678s0001, Kalax.0065s0002, Kalax.0453s0016, Kalax.0061s0076, Kalax.0205s0018, Kalax.1298s0005, Kalax.0833s0016, Kalax.0099s0051, Kalax.0135s0060, Kalax.0043s0109, Kalax.0568s0021, Kalax.0323s0019, Kalax.0282s0025, Kalax.0153s0058, Kalax.0024s0060, Kalax.0579s0013, Kalax.0703s0014, Kalax.0773s0018, Kalax.0168s0071, Kalax.0902s0007,
Kalax.0034s0034, Kalax.0267s0049, Kalax.1138s0001, Kalax.1347s0001, Kalax.0273s0046, Kalax.0345s0009, Kalax.1434s0010, Kalax.0704s0005, Kalax.0249s0007, Kalax.0360s0052, Kalax.0030s0059, Kalax.0130s0020, Kalax.1128s0002, Kalax.0416s0013, Kalax.0464s0004, Kalax.0407s0025, Kalax.0027s0141, Kalax.0136s0007, Kalax.0043s0051, Kalax.0007s0012, Kalax.1314s0003, Kalax.0465s0013, Kalax.0018s0141, Kalax.0018s0116, Kalax.0008s0124,
Kalax.0899s0009, Kalax.0311s0032, Kalax.0065s0031, Kalax.0337s0015, Kalax.0120s0058, Kalax.0542s0008, Kalax.0033s0139, Kalax.0195s0006, Kalax.0231s0029, Kalax.0133s0059, Kalax.0091s0090, Kalax.0279s0029, Kalax.0421s0026, Kalax.0199s0045, Kalax.0565s0014, Kalax.0145s0027, Kalax.0008s0031, Kalax.1399s0002, Kalax.0614s0002, Kalax.0022s0039, Kalax.0545s0020, Kalax.0388s0023, Kalax.0027s0093, Kalax.0590s0011, Kalax.0138s0048,
Kalax.0034s0018, Kalax.0195s0032, Kalax.0174s0057, Kalax.0039s0095, Kalax.0050s0087, Kalax.0007s0110, Kalax.0303s0043, Kalax.0341s0046, Kalax.0097s0084, Kalax.1042s0007, Kalax.0464s0027, Kalax.0013s0190, Kalax.0031s0071, Kalax.0070s0055, Kalax.0798s0002, Kalax.0993s0006, Kalax.0246s0003, Kalax.0070s0022, Kalax.0990s0006, Kalax.0063s0036, Kalax.0027s0004, Kalax.0475s0005, Kalax.0619s0016, Kalax.1175s0001, Kalax.0496s0037,
Kalax.0168s0040, Kalax.0104s0050, Kalax.0203s0005, Kalax.0542s0018, Kalax.0140s0063, Kalax.0066s0068, Kalax.0466s0003, Kalax.0196s0087, Kalax.0047s0011, Kalax.0007s0033, Kalax.0127s0074, Kalax.0042s0147, Kalax.0273s0056, Kalax.0234s0045, Kalax.0308s0029, Kalax.0097s0033, Kalax.0403s0010, Kalax.0075s0072, Kalax.0038s0140, Kalax.1394s0006, Kalax.0653s0028, Kalax.0089s0043, Kalax.0345s0038, Kalax.0152s0072, Kalax.0248s0009,
Kalax.0669s0006, Kalax.0005s0070, Kalax.0048s0035, Kalax.0028s0089, Kalax.0012s0019, Kalax.1396s0008, Kalax.0034s0073, Kalax.0710s0003, Kalax.0018s0092, Kalax.0135s0078, Kalax.0428s0018, Kalax.0030s0145, Kalax.0022s0209, Kalax.0078s0046, Kalax.0091s0061, Kalax.0298s0040, Kalax.0101s0052, Kalax.0081s0093, Kalax.0131s0052, Kalax.0008s0108, Kalax.0191s0034, Kalax.0225s0052, Kalax.0210s0069, Kalax.0617s0005, Kalax.0234s0058,
Kalax.1420s0001, Kalax.0065s0107, Kalax.0045s0148, Kalax.0885s0002, Kalax.0066s0015, Kalax.0080s0051, Kalax.0216s0030, Kalax.0432s0030, Kalax.0006s0031, Kalax.0777s0011, Kalax.0827s0014, Kalax.0009s0081, Kalax.0097s0081, Kalax.0027s0055, Kalax.0198s0044, Kalax.0152s0019, Kalax.1454s0004, Kalax.0027s0142, Kalax.0505s0013, Kalax.0146s0003, Kalax.0540s0008, Kalax.0064s0002, Kalax.0189s0042, Kalax.0377s0017, Kalax.0287s0008,
Kalax.0278s0044, Kalax.0153s0032, Kalax.0453s0032, Kalax.0029s0096, Kalax.0337s0014, Kalax.0490s0010, Kalax.0558s0026, Kalax.0073s0001, Kalax.0221s0035, Kalax.0152s0027, Kalax.0013s0107, Kalax.0681s0016, Kalax.0667s0010, Kalax.0088s0013, Kalax.0579s0025, Kalax.1199s0002, Kalax.0086s0014, Kalax.0828s0022, Kalax.0100s0089, Kalax.0055s0090, Kalax.0109s0029, Kalax.1674s0005, Kalax.0177s0033, Kalax.1278s0002, Kalax.0397s0006,
Kalax.0443s0016, Kalax.1175s0003, Kalax.0869s0015, Kalax.0543s0019, Kalax.0076s0006, Kalax.0899s0001, Kalax.0033s0140, Kalax.0002s0327, Kalax.0163s0017, Kalax.0130s0032, Kalax.0264s0003, Kalax.0085s0108, Kalax.0379s0014, Kalax.1191s0004, Kalax.0123s0021, Kalax.0596s0004, Kalax.0127s0013, Kalax.0010s0143, Kalax.0056s0071, Kalax.0995s0003, Kalax.0190s0064, Kalax.0104s0042, Kalax.0666s0010, Kalax.0610s0016, Kalax.0614s0024,
Kalax.0100s0034, Kalax.0349s0031, Kalax.0473s0010, Kalax.0611s0002, Kalax.0066s0037, Kalax.1123s0003, Kalax.1835s0002, Kalax.0113s0017, Kalax.0218s0035, Kalax.0106s0042, Kalax.0149s0060, Kalax.1103s0001, Kalax.1403s0003, Kalax.0365s0015, Kalax.0148s0034, Kalax.0526s0006, Kalax.0485s0012, Kalax.0044s0041, Kalax.0013s0174, Kalax.0649s0009, Kalax.0280s0024, Kalax.0229s0073, Kalax.0049s0082, Kalax.0329s0012, Kalax.0127s0001,
Kalax.0157s0066, Kalax.0068s0062, Kalax.0384s0006, Kalax.0051s0051, Kalax.0481s0018, Kalax.0324s0019, Kalax.0579s0028, Kalax.0493s0058, Kalax.0086s0059, Kalax.0128s0048, Kalax.0831s0017, Kalax.0077s0050, Kalax.0032s0011, Kalax.0509s0022, Kalax.1031s0011, Kalax.0053s0024, Kalax.0068s0026, Kalax.0011s0193, Kalax.0669s0026, Kalax.0162s0009, Kalax.0177s0030, Kalax.0126s0055, Kalax.0645s0015, Kalax.1189s0004, Kalax.0124s0041,
Kalax.0130s0025, Kalax.0135s0015, Kalax.0034s0093, Kalax.0204s0007, Kalax.0051s0106, Kalax.0238s0028, Kalax.0022s0134, Kalax.0122s0071, Kalax.0593s0031, Kalax.1289s0005, Kalax.0048s0031, Kalax.0036s0103, Kalax.0400s0008, Kalax.1218s0007, Kalax.0001s0141, Kalax.0555s0022, Kalax.0209s0058, Kalax.0511s0010, Kalax.0204s0026, Kalax.0658s0030, Kalax.0159s0054, Kalax.0228s0015, Kalax.0905s0004, Kalax.0281s0033, Kalax.0165s0009,
Kalax.0604s0016, Kalax.0033s0022, Kalax.0069s0097, Kalax.0109s0058, Kalax.0047s0097, Kalax.0496s0034, Kalax.0354s0024, Kalax.0150s0036, Kalax.1209s0009, Kalax.0081s0027, Kalax.0005s0005, Kalax.0010s0107, Kalax.0558s0003, Kalax.0244s0010, Kalax.0672s0017, Kalax.0022s0163, Kalax.0317s0024, Kalax.0325s0014, Kalax.0118s0064, Kalax.0930s0004, Kalax.0464s0012, Kalax.0402s0027, Kalax.0164s0031, Kalax.0063s0081, Kalax.1134s0005,
Kalax.0063s0052, Kalax.0232s0041, Kalax.0032s0074, Kalax.0033s0078, Kalax.0016s0003, Kalax.0294s0012, Kalax.0384s0032, Kalax.0135s0075, Kalax.0144s0003, Kalax.0054s0089, Kalax.0575s0024, Kalax.0067s0055, Kalax.0058s0047, Kalax.0005s0223, Kalax.0044s0107, Kalax.0022s0080, Kalax.0018s0183, Kalax.0194s0025, Kalax.0048s0019, Kalax.0608s0020, Kalax.0220s0044, Kalax.0132s0015, Kalax.0232s0052, Kalax.0034s0069, Kalax.0197s0025,
Kalax.0121s0042, Kalax.0001s0055, Kalax.0190s0017, Kalax.0177s0034, Kalax.0004s0196, Kalax.0085s0096, Kalax.0061s0065, Kalax.0063s0068, Kalax.0757s0012, Kalax.0554s0029, Kalax.0487s0037, Kalax.0137s0042, Kalax.0060s0006, Kalax.0479s0015, Kalax.0517s0015, Kalax.0478s0022, Kalax.0132s0049, Kalax.0152s0082, Kalax.0010s0111, Kalax.0335s0036, Kalax.0158s0032, Kalax.0011s0123, Kalax.0706s0018, Kalax.0053s0063, Kalax.0116s0046,
Kalax.0537s0004, Kalax.1281s0004, Kalax.0521s0011, Kalax.0121s0043, Kalax.1425s0002, Kalax.0011s0133, Kalax.0054s0009, Kalax.0005s0141, Kalax.0035s0118, Kalax.0460s0021, Kalax.0448s0034, Kalax.0195s0018, Kalax.0669s0016, Kalax.0029s0076, Kalax.0050s0034, Kalax.0042s0077, Kalax.0011s0199, Kalax.0027s0116, Kalax.0209s0052, Kalax.0755s0010, Kalax.0016s0192, Kalax.0258s0043, Kalax.0191s0015, Kalax.0002s0289, Kalax.0545s0034,
Kalax.0568s0028, Kalax.0204s0082, Kalax.0010s0019, Kalax.0633s0003, Kalax.0544s0030, Kalax.0455s0015, Kalax.0352s0009, Kalax.0137s0067, Kalax.0522s0011, Kalax.0040s0114, Kalax.0013s0046, Kalax.0153s0059, Kalax.0049s0043, Kalax.0396s0037, Kalax.0448s0006, Kalax.0331s0002, Kalax.0182s0069, Kalax.0275s0008, Kalax.1005s0010, Kalax.0377s0020, Kalax.0105s0054, Kalax.0940s0013, Kalax.0892s0010, Kalax.0132s0039, Kalax.0416s0031,
Kalax.0074s0053, Kalax.0119s0021, Kalax.0316s0024, Kalax.0711s0022, Kalax.0279s0010, Kalax.0201s0050, Kalax.1043s0001, Kalax.0855s0007, Kalax.0059s0056, Kalax.0567s0013, Kalax.0464s0003, Kalax.0607s0005, Kalax.0213s0053, Kalax.0012s0173, Kalax.0843s0009, Kalax.0241s0041, Kalax.0013s0188, Kalax.0174s0045, Kalax.0044s0139, Kalax.0055s0020, Kalax.0122s0021, Kalax.0054s0080, Kalax.0710s0008, Kalax.0009s0100, Kalax.0306s0021,
Kalax.0111s0058, Kalax.0709s0019, Kalax.0037s0102, Kalax.0104s0063, Kalax.0905s0003, Kalax.0251s0031, Kalax.0518s0017, Kalax.0131s0005, Kalax.0050s0027, Kalax.0029s0114, Kalax.0021s0119, Kalax.0341s0057, Kalax.1149s0003, Kalax.0422s0021, Kalax.1493s0004, Kalax.0414s0012, Kalax.1243s0001, Kalax.0183s0049, Kalax.1611s0001, Kalax.0004s0176, Kalax.0162s0011, Kalax.0005s0065, Kalax.0408s0026, Kalax.0512s0006, Kalax.0006s0010,
Kalax.0262s0051, Kalax.0010s0129, Kalax.0949s0016, Kalax.0491s0003, Kalax.0315s0034, Kalax.0660s0021, Kalax.0382s0021, Kalax.0688s0015, Kalax.0162s0006, Kalax.0568s0012, Kalax.0187s0001, Kalax.0232s0036, Kalax.0952s0001, Kalax.0141s0060, Kalax.0275s0005, Kalax.0329s0008, Kalax.0226s0013, Kalax.0117s0038, Kalax.0268s0053, Kalax.0445s0041, Kalax.0040s0002, Kalax.1101s0011, Kalax.0029s0156, Kalax.0158s0034, Kalax.0335s0012,
Kalax.0530s0002, Kalax.1319s0003, Kalax.2105s0001, Kalax.0093s0058, Kalax.0205s0003, Kalax.0996s0011, Kalax.0049s0140, Kalax.0023s0109, Kalax.0104s0058, Kalax.0094s0036, Kalax.0873s0023, Kalax.0439s0012, Kalax.0632s0005, Kalax.0010s0069, Kalax.0136s0097, Kalax.1329s0006, Kalax.0145s0043, Kalax.0336s0053, Kalax.0377s0015, Kalax.0869s0002, Kalax.0760s0011, Kalax.0582s0023, Kalax.0119s0025, Kalax.0872s0015, Kalax.0827s0010,
Kalax.0905s0014, Kalax.0004s0284, Kalax.0733s0020, Kalax.0620s0005, Kalax.0103s0085, Kalax.0690s0012, Kalax.0075s0006, Kalax.0103s0092, Kalax.0159s0026, Kalax.0107s0015, Kalax.1658s0001, Kalax.0608s0031, Kalax.0596s0033, Kalax.0329s0035, Kalax.0398s0003, Kalax.0250s0011, Kalax.0038s0179, Kalax.0093s0077, Kalax.0121s0008, Kalax.0012s0039, Kalax.0125s0066, Kalax.0196s0026, Kalax.0234s0046, Kalax.0334s0008, Kalax.0622s0005,
Kalax.0318s0029, Kalax.1284s0003, Kalax.0195s0010, Kalax.0364s0011, Kalax.0174s0035, Kalax.0073s0006, Kalax.0005s0222, Kalax.0575s0021, Kalax.0263s0063, Kalax.0010s0274, Kalax.0125s0012, Kalax.0091s0078, Kalax.0039s0098, Kalax.0964s0002, Kalax.1676s0003, Kalax.0952s0009, Kalax.0177s0039, Kalax.0198s0039, Kalax.0098s0029, Kalax.0035s0114, Kalax.1095s0006, Kalax.0528s0002, Kalax.0279s0008, Kalax.0130s0026, Kalax.0706s0011,
Kalax.0049s0085, Kalax.0234s0007, Kalax.0001s0270, Kalax.0109s0019, Kalax.0174s0013, Kalax.0109s0022, Kalax.0030s0115, Kalax.0255s0030, Kalax.0997s0009, Kalax.0335s0004, Kalax.0016s0076, Kalax.0102s0015, Kalax.0448s0012, Kalax.0182s0077, Kalax.0254s0036, Kalax.0214s0009, Kalax.0655s0005, Kalax.0003s0229, Kalax.0128s0074, Kalax.0105s0045, Kalax.0013s0180, Kalax.0048s0071, Kalax.0027s0050, Kalax.0038s0089, Kalax.0833s0013,
Kalax.1414s0003, Kalax.0861s0001, Kalax.0432s0004, Kalax.0410s0023, Kalax.0846s0011, Kalax.0505s0003, Kalax.0005s0297, Kalax.0543s0038, Kalax.0043s0012, Kalax.0177s0073, Kalax.0040s0078, Kalax.0821s0013, Kalax.0036s0067, Kalax.1802s0001, Kalax.0372s0034, Kalax.0686s0007, Kalax.0024s0129, Kalax.0165s0022, Kalax.0778s0010, Kalax.0345s0049, Kalax.0030s0060, Kalax.0063s0061, Kalax.0785s0021, Kalax.0782s0015, Kalax.1245s0006,
Kalax.0097s0082, Kalax.0293s0009, Kalax.0624s0012, Kalax.0598s0014, Kalax.0407s0010, Kalax.0552s0013, Kalax.0631s0014, Kalax.0005s0231, Kalax.0623s0014, Kalax.0986s0004, Kalax.0012s0206, Kalax.1584s0001, Kalax.0066s0033, Kalax.0410s0022, Kalax.0079s0027, Kalax.1046s0014, Kalax.0502s0007, Kalax.0237s0029, Kalax.0297s0032, Kalax.0034s0076, Kalax.0002s0092, Kalax.0558s0015, Kalax.0225s0061, Kalax.0020s0092, Kalax.0104s0034,
Kalax.1296s0001, Kalax.0407s0033, Kalax.0015s0076, Kalax.0566s0013, Kalax.0857s0002, Kalax.0485s0038, Kalax.0749s0015, Kalax.0396s0007, Kalax.0034s0110, Kalax.0560s0007, Kalax.0280s0036, Kalax.0038s0016, Kalax.0062s0026, Kalax.0740s0010, Kalax.0757s0013, Kalax.0114s0092, Kalax.0831s0004, Kalax.0256s0001, Kalax.0062s0100, Kalax.0388s0008, Kalax.0040s0003, Kalax.0166s0064, Kalax.0034s0154, Kalax.0239s0039, Kalax.0709s0002,
Kalax.0156s0063, Kalax.0031s0126, Kalax.0316s0016, Kalax.0254s0009, Kalax.0540s0017, Kalax.0023s0077, Kalax.0099s0007, Kalax.0880s0011, Kalax.0826s0010, Kalax.0006s0251, Kalax.0063s0108, Kalax.0016s0077, Kalax.1584s0002, Kalax.0029s0075, Kalax.0252s0037, Kalax.0746s0017, Kalax.0570s0006, Kalax.0550s0025, Kalax.0018s0142, Kalax.0336s0022, Kalax.0005s0260, Kalax.0865s0020, Kalax.0610s0028, Kalax.0268s0033, Kalax.0187s0015,
Kalax.1449s0003, Kalax.0118s0032, Kalax.0234s0051, Kalax.0123s0036, Kalax.0441s0031, Kalax.0388s0016, Kalax.0880s0009, Kalax.0022s0096, Kalax.1283s0003, Kalax.0660s0001, Kalax.0028s0161, Kalax.1059s0002, Kalax.0402s0045, Kalax.0009s0133, Kalax.0471s0014, Kalax.0136s0003, Kalax.0991s0006, Kalax.1193s0008, Kalax.0853s0006, Kalax.0684s0005, Kalax.0116s0066, Kalax.0552s0028, Kalax.0065s0069, Kalax.1015s0007, Kalax.0002s0095,
Kalax.1674s0001, Kalax.0102s0094, Kalax.0133s0022, Kalax.0162s0029, Kalax.0056s0024, Kalax.0024s0054, Kalax.0206s0006, Kalax.0421s0044, Kalax.0005s0100, Kalax.0114s0062, Kalax.0003s0003, Kalax.0004s0014, Kalax.0066s0034, Kalax.0049s0138, Kalax.0361s0039, Kalax.0296s0016, Kalax.0001s0248, Kalax.0243s0014, Kalax.0782s0013, Kalax.0114s0105, Kalax.0351s0052, Kalax.1108s0002, Kalax.0776s0013, Kalax.0121s0035, Kalax.0145s0016,
Kalax.0073s0074, Kalax.0007s0098, Kalax.0061s0116, Kalax.0839s0008, Kalax.0067s0035, Kalax.0118s0062, Kalax.0210s0057, Kalax.0577s0011, Kalax.0854s0013, Kalax.0213s0038, Kalax.0356s0006, Kalax.0174s0043, Kalax.0178s0016, Kalax.0478s0032, Kalax.0010s0072, Kalax.0614s0014, Kalax.0165s0010, Kalax.0276s0035, Kalax.0042s0009, Kalax.0142s0060, Kalax.0973s0006, Kalax.0349s0018, Kalax.0782s0016, Kalax.0217s0028, Kalax.0208s0011,
Kalax.0129s0036, Kalax.0173s0059, Kalax.0039s0091, Kalax.1262s0003, Kalax.0870s0017, Kalax.0046s0023, Kalax.0152s0081, Kalax.0996s0002, Kalax.0049s0109, Kalax.0279s0020, Kalax.0347s0008, Kalax.0922s0006, Kalax.0772s0011, Kalax.0310s0016, Kalax.0305s0044, Kalax.0098s0016, Kalax.1042s0009, Kalax.0026s0072, Kalax.0653s0020, Kalax.1322s0004, Kalax.0044s0036, Kalax.0521s0020, Kalax.0060s0002, Kalax.0148s0037, Kalax.0542s0017,
Kalax.0004s0031, Kalax.0233s0002, Kalax.0167s0018, Kalax.0078s0067, Kalax.0420s0005, Kalax.0196s0098, Kalax.0493s0022, Kalax.0216s0057, Kalax.0066s0072, Kalax.0711s0003, Kalax.0019s0066, Kalax.0332s0019, Kalax.0267s0040, Kalax.0637s0007, Kalax.0018s0093, Kalax.0031s0004, Kalax.0899s0014, Kalax.1191s0010, Kalax.0754s0017, Kalax.0166s0030, Kalax.0040s0088, Kalax.0052s0061, Kalax.0012s0010, Kalax.0610s0025, Kalax.0017s0059,
Kalax.0968s0007, Kalax.0085s0045, Kalax.0393s0032, Kalax.0195s0054, Kalax.0006s0095, Kalax.0226s0051, Kalax.0316s0018, Kalax.0904s0006, Kalax.0076s0058, Kalax.0002s0267, Kalax.0429s0026, Kalax.0241s0053, Kalax.1591s0003, Kalax.0115s0049, Kalax.0946s0016, Kalax.0022s0130, Kalax.0741s0004, Kalax.0591s0026, Kalax.0256s0006, Kalax.0065s0028, Kalax.1114s0004, Kalax.0001s0002, Kalax.1433s0007, Kalax.1076s0001, Kalax.0598s0018,
Kalax.0316s0046, Kalax.0833s0006, Kalax.0311s0011, Kalax.0593s0012, Kalax.1422s0001, Kalax.0147s0013, Kalax.0360s0013, Kalax.0873s0002, Kalax.1238s0002, Kalax.0016s0091, Kalax.0355s0030, Kalax.0100s0010, Kalax.0310s0063, Kalax.0541s0023, Kalax.0013s0152, Kalax.0001s0123, Kalax.0030s0002, Kalax.0032s0160, Kalax.0200s0012, Kalax.0051s0010, Kalax.0394s0051, Kalax.0891s0009, Kalax.0731s0006, Kalax.0087s0055, Kalax.0143s0016,
Kalax.0171s0047, Kalax.0352s0024, Kalax.0450s0008, Kalax.1098s0001, Kalax.0315s0031, Kalax.1033s0005, Kalax.0581s0003, Kalax.0124s0059, Kalax.0019s0154, Kalax.0475s0016, Kalax.0005s0156, Kalax.0091s0089, Kalax.0013s0104, Kalax.0055s0143, Kalax.0752s0004, Kalax.0145s0014, Kalax.0048s0104, Kalax.0703s0017, Kalax.0276s0006, Kalax.0007s0225, Kalax.0003s0010, Kalax.0420s0053, Kalax.0638s0018, Kalax.0802s0012, Kalax.1139s0001,
Kalax.0502s0025, Kalax.1029s0004, Kalax.0005s0280, Kalax.0039s0040, Kalax.0393s0014, Kalax.0024s0113, Kalax.0012s0218, Kalax.0016s0002, Kalax.0038s0165, Kalax.0114s0121, Kalax.0442s0052, Kalax.0457s0032, Kalax.0898s0012, Kalax.0070s0015, Kalax.0290s0034, Kalax.0032s0033, Kalax.0384s0025, Kalax.0035s0133, Kalax.0053s0144, Kalax.0280s0029, Kalax.0101s0034, Kalax.1147s0012, Kalax.0193s0059, Kalax.0128s0061, Kalax.0003s0024,
Kalax.0061s0061, Kalax.1387s0003, Kalax.0153s0002, Kalax.0478s0009, Kalax.0206s0036, Kalax.0024s0038, Kalax.0044s0111, Kalax.0236s0061, Kalax.0250s0021, Kalax.0095s0071, Kalax.0850s0007, Kalax.0070s0035, Kalax.0258s0035, Kalax.0002s0035, Kalax.0190s0039, Kalax.0023s0041, Kalax.0410s0039, Kalax.0714s0006, Kalax.0274s0034, Kalax.0004s0241, Kalax.0621s0026, Kalax.0282s0018, Kalax.0349s0007, Kalax.0464s0038, Kalax.0258s0054,
Kalax.0172s0040, Kalax.0016s0073, Kalax.0002s0291, Kalax.0811s0008, Kalax.0041s0018, Kalax.0371s0056, Kalax.0256s0052, Kalax.0385s0045, Kalax.1496s0003, Kalax.0804s0009, Kalax.0043s0018, Kalax.0682s0019, Kalax.0286s0040, Kalax.0186s0004, Kalax.0638s0008, Kalax.0001s0090, Kalax.0054s0092, Kalax.0245s0017, Kalax.0009s0269, Kalax.0554s0011, Kalax.0277s0012, Kalax.0856s0018, Kalax.0049s0139, Kalax.0065s0056, Kalax.0205s0087,
Kalax.0183s0048, Kalax.0102s0040, Kalax.0904s0017, Kalax.0367s0002, Kalax.0696s0007, Kalax.0014s0035, Kalax.0032s0048, Kalax.0223s0020, Kalax.0047s0056, Kalax.0868s0007, Kalax.0412s0007, Kalax.1361s0002, Kalax.0026s0189, Kalax.0399s0018, Kalax.0270s0046, Kalax.0955s0016, Kalax.0075s0062, Kalax.0297s0052, Kalax.0579s0026, Kalax.0077s0070, Kalax.0214s0030, Kalax.0114s0102, Kalax.0166s0052, Kalax.0638s0012, Kalax.1161s0005,
Kalax.0048s0013, Kalax.0580s0024, Kalax.0510s0002, Kalax.0368s0011, Kalax.0032s0116, Kalax.0016s0047, Kalax.0173s0017, Kalax.0105s0001, Kalax.0763s0002, Kalax.0530s0031, Kalax.0298s0060, Kalax.0681s0011, Kalax.0038s0086, Kalax.0284s0048, Kalax.0008s0106, Kalax.0457s0015, Kalax.0313s0015, Kalax.0026s0128, Kalax.0012s0126, Kalax.0369s0034, Kalax.0883s0004, Kalax.0304s0036, Kalax.0554s0023, Kalax.0384s0018, Kalax.0341s0004,
Kalax.0342s0006, Kalax.1181s0004, Kalax.0549s0031, Kalax.0364s0005, Kalax.0785s0001, Kalax.0411s0035, Kalax.0500s0005, Kalax.1280s0003, Kalax.0001s0023, Kalax.0039s0042, Kalax.0362s0002, Kalax.0132s0090, Kalax.0020s0046, Kalax.0072s0071, Kalax.0219s0016, Kalax.0911s0003, Kalax.0375s0038, Kalax.1498s0001, Kalax.0418s0015, Kalax.0101s0032, Kalax.0999s0004, Kalax.0546s0008, Kalax.0725s0008, Kalax.0378s0020, Kalax.1244s0003,
Kalax.0413s0025, Kalax.0533s0012, Kalax.0401s0021, Kalax.0007s0199, Kalax.0078s0090, Kalax.0691s0003, Kalax.0007s0213, Kalax.0313s0029, Kalax.0027s0154, Kalax.1044s0001, Kalax.0350s0023, Kalax.0204s0072, Kalax.0011s0004, Kalax.0210s0013, Kalax.0033s0015, Kalax.0090s0013, Kalax.0259s0025, Kalax.0138s0050, Kalax.0327s0053, Kalax.0120s0041, Kalax.1198s0001, Kalax.0268s0018, Kalax.0034s0192, Kalax.0182s0038, Kalax.0554s0003,
Kalax.0442s0049, Kalax.0527s0019, Kalax.0578s0002, Kalax.0539s0015, Kalax.0409s0005, Kalax.0092s0082, Kalax.0006s0229, Kalax.0463s0011, Kalax.0164s0010, Kalax.0177s0031, Kalax.0007s0119, Kalax.0340s0013, Kalax.0152s0012, Kalax.0032s0036, Kalax.0249s0009, Kalax.0222s0046, Kalax.0528s0013, Kalax.0006s0098, Kalax.0756s0004, Kalax.0038s0098, Kalax.0885s0006, Kalax.0411s0017, Kalax.0032s0075, Kalax.0196s0008, Kalax.0347s0003
